# Histidine metabolism - Nakamurella multipartita
KEGG pathway nml00340
Organism: Nakamurella multipartita (Prokaryotes > Bacteria > Actinomycetota > Nakamurella)
Derived from the reference map by orthology, which does not show that the pathway is active here.
Class: Metabolism > Amino acid metabolism

[Histidine biosynthesis, PRPP => histidine (module M00026, complete in this genome)]
1) 5-Phospho-alpha-D-ribose 1-diphosphate <=> 1-(5-Phospho-D-ribosyl)-ATP. 1-(5-Phospho-D-ribosyl)-ATP + Diphosphate <=> ATP + 5-Phospho-alpha-D-ribose 1-diphosphate (R01071, EC 2.4.2.17). Catalysed by ATP phosphoribosyltransferase: Namu_2979.
2) 1-(5-Phospho-D-ribosyl)-ATP => Phosphoribosyl-AMP. 1-(5-Phospho-D-ribosyl)-ATP + H2O <=> Phosphoribosyl-AMP + Diphosphate (R04035, EC 3.6.1.31). Catalysed by phosphoribosyl-ATP pyrophosphohydrolase: Namu_2980.
3) Phosphoribosyl-AMP => 5-(5-Phospho-D-ribosylaminoformimino)-1-(5-phosphoribosyl)-imidazole-4-carboxamide. Phosphoribosyl-AMP + H2O <=> 5-(5-Phospho-D-ribosylaminoformimino)-1-(5-phosphoribosyl)-imidazole-4-carboxamide (R04037, EC 3.5.4.19). Catalysed by phosphoribosyl-AMP cyclohydrolase: Namu_3081.
4) 5-(5-Phospho-D-ribosylaminoformimino)-1-(5-phosphoribosyl)-imidazole-4-carboxamide <=> N-(5'-Phospho-D-1'-ribulosylformimino)-5-amino-1-(5''-phospho-D-ribosyl)-4-imidazolecarboxamide (R04640, EC 5.3.1.16). Catalysed by phosphoribosyl isomerase A: Namu_3086.
5) N-(5'-Phospho-D-1'-ribulosylformimino)-5-amino-1-(5''-phospho-D-ribosyl)-4-imidazolecarboxamide => D-erythro-1-(Imidazol-4-yl)glycerol 3-phosphate. N-(5'-Phospho-D-1'-ribulosylformimino)-5-amino-1-(5''-phospho-D-ribosyl)-4-imidazolecarboxamide + L-Glutamine <=> D-erythro-1-(Imidazol-4-yl)glycerol 3-phosphate + 1-(5'-Phosphoribosyl)-5-amino-4-imidazolecarboxamide + L-Glutamate (R04558, EC 4.3.2.10). Catalysed by imidazole glycerol-phosphate synthase subunit HisF: Namu_3082; imidazole glycerol-phosphate synthase subunit HisH: Namu_3159.
6) D-erythro-1-(Imidazol-4-yl)glycerol 3-phosphate => 3-(Imidazol-4-yl)-2-oxopropyl phosphate. D-erythro-1-(Imidazol-4-yl)glycerol 3-phosphate <=> 3-(Imidazol-4-yl)-2-oxopropyl phosphate + H2O (R03457, EC 4.2.1.19). Catalysed by imidazoleglycerol-phosphate dehydratase: Namu_3161.
7) 3-(Imidazol-4-yl)-2-oxopropyl phosphate <=> L-Histidinol phosphate. L-Histidinol phosphate + 2-Oxoglutarate <=> 3-(Imidazol-4-yl)-2-oxopropyl phosphate + L-Glutamate (R03243, EC 2.6.1.9). Catalysed by histidinol-phosphate aminotransferase: Namu_0303, Namu_3162.
8) L-Histidinol phosphate => L-Histidinol. L-Histidinol phosphate + H2O <=> L-Histidinol + Orthophosphate (R03013, EC 3.1.3.15). Catalysed by histidinol-phosphatase: Namu_1676.
9) L-Histidinol => L-Histidinal. L-Histidinol + NAD+ <=> L-Histidinal + NADH + H+ (R03012, EC 1.1.1.23). Catalysed by histidinol dehydrogenase: Namu_3163.
10) L-Histidinal => L-Histidine. L-Histidinal + H2O + NAD+ <=> L-Histidine + NADH + H+ (R01163, EC 1.1.1.23). Catalysed by histidinol dehydrogenase: Namu_3163.

[Ergothioneine biosynthesis, bacteria, histidine => ergothioneine (module M01062, partly present)]
1) L-Glutamate + L-Cysteine => gamma-L-Glutamyl-L-cysteine. ATP + L-Glutamate + L-Cysteine <=> ADP + Orthophosphate + gamma-L-Glutamyl-L-cysteine (R00894, EC 6.3.2.2). Catalysed by glutamate---cysteine ligase: Namu_1082.
2) New starting compound: L-Histidine => Hercynine. L-Histidine + 3 S-Adenosyl-L-methionine + H+ <=> Hercynine + 3 S-Adenosyl-L-homocysteine (R01169, EC 2.1.1.44). Catalysed by L-histidine Nalpha-methyltransferase: Namu_1079.
3) gamma-L-Glutamyl-L-cysteine + Hercynine => gamma-L-Glutamyl-S-(hercyn-2-yl)-L-cysteine S-oxide. Hercynine + gamma-L-Glutamyl-L-cysteine + Oxygen <=> gamma-L-Glutamyl-S-(hercyn-2-yl)-L-cysteine S-oxide + H2O (R11013, EC 1.14.99.50). Catalysed by gamma-glutamyl hercynylcysteine S-oxide synthase: Namu_1081.
4) gamma-L-Glutamyl-S-(hercyn-2-yl)-L-cysteine S-oxide => S-(Hercyn-2-yl)-L-cysteine S-oxide. gamma-L-Glutamyl-S-(hercyn-2-yl)-L-cysteine S-oxide + H2O <=> S-(Hercyn-2-yl)-L-cysteine S-oxide + L-Glutamate (R11021, EC 3.5.1.118). Catalysed by gamma-glutamyl hercynylcysteine S-oxide hydrolase: Namu_1080.
5) S-(Hercyn-2-yl)-L-cysteine S-oxide => Ergothioneine. Reaction R11023. No gene is listed for this step.

[Histidine degradation, histidine => N-formiminoglutamate => glutamate (module M00045, partly present)]
1) L-Histidine => Urocanate. L-Histidine <=> Urocanate + Ammonia (R01168, EC 4.3.1.3). Catalysed by histidine ammonia-lyase: Namu_0908, Namu_1421.
2) Urocanate => 4-Imidazolone-5-propanoate. 4-Imidazolone-5-propanoate <=> Urocanate + H2O (R02914, EC 4.2.1.49). Catalysed by urocanate hydratase: Namu_0040.
3) 4-Imidazolone-5-propanoate => N-Formimino-L-glutamate. 4-Imidazolone-5-propanoate + H2O <=> N-Formimino-L-glutamate (R02288, EC 3.5.2.7). Catalysed by imidazolonepropionase: Namu_1423.
4) N-Formimino-L-glutamate => N-Formyl-L-glutamate. Reaction R02286. No gene is listed for this step.
5) N-Formyl-L-glutamate => L-Glutamate. Reaction R00525. No gene is listed for this step.

[Further reactions]
  Imidazole-4-acetaldehyde => Imidazole-4-acetate. Imidazole-4-acetaldehyde + NAD+ + H2O <=> Imidazole-4-acetate + NADH + H+ (R04065, EC 1.2.1.3). Catalysed by aldehyde dehydrogenase (NAD+): Namu_1348, Namu_4544.

[Modules complete in this genome]
  Histidine biosynthesis, PRPP => histidine (M00026)
